Clusters of the STRING functional association network
Organism: Capsicum annuum
Each line gives the genes, then the name.

T459_35841, T459_35545, T459_19223, T459_19783, T459_14383, T459_11680, T459_12241, T459_04162, T459_02117, T459_02578 -> Mixed, incl. FCERI mediated MAPK activation, and SUMO is transferred from E1 to E2 (UBE2I, UBC9)
T459_19223, T459_19783, T459_14383, T459_11680, T459_02117 -> Ribonuclease H-like superfamily
T459_35739, T459_35722, T459_35461, T459_35177, T459_21325, T459_11772, T459_09330 -> Mixed, incl. SUMO is transferred from E1 to E2 (UBE2I, UBC9)
T459_20562, T459_35161, T459_34877, T459_24734, T459_24739 -> Peptide N-acetyl-beta-D-glucosaminyl asparaginase amidase A
T459_28398, T459_26612, T459_30128, T459_31523, T459_12439, T459_11203, T459_14952, T459_22773, T459_33153, T459_20587, T459_32662, T459_29204, T459_29206, T459_29537, T459_30202, T459_26999, T459_27002, T459_27010, T459_27014, T459_27011, T459_27007, T459_27015, T459_26998, T459_27018, T459_26211, T459_26212, T459_26210, T459_26216, T459_26514, T459_26505, T459_22349, T459_22350, T459_22501, T459_23415, T459_23692, T459_23766, T459_18652, T459_18654, T459_18660, T459_18658, T459_18656, T459_18653, T459_18657, T459_18817, T459_16310, T459_17698, T459_17705, T459_17700, T459_17701, T459_17696, T459_17706, T459_17687, T459_17697, T459_17893, T459_15020, T459_11817, T459_12438, T459_13001, T459_01433, T459_01962 -> Zinc finger, A20-type, and Protein of unknown function DUF674
T459_28398, T459_26612, T459_30128, T459_31523, T459_12439, T459_11203, T459_14952, T459_22773, T459_33153, T459_20587, T459_32662, T459_29204, T459_29206, T459_29537, T459_26999, T459_27002, T459_27010, T459_27014, T459_27007, T459_27015, T459_26998, T459_26211, T459_26212, T459_26216, T459_26514, T459_26505, T459_22349, T459_22350, T459_22501, T459_23415, T459_23692, T459_23766, T459_18652, T459_18660, T459_18658, T459_18656, T459_18653, T459_18657, T459_18817, T459_16310, T459_17698, T459_17705, T459_17700, T459_17701, T459_17696, T459_17706, T459_17687, T459_17697, T459_17893, T459_15020, T459_11817, T459_12438, T459_13001, T459_01433, T459_01962 -> Zinc finger, A20-type, and Protein of unknown function DUF674
T459_28398, T459_26612, T459_30128, T459_12439, T459_11203, T459_14952, T459_22773, T459_20587, T459_29204, T459_27010, T459_27014, T459_27015, T459_26998, T459_26211, T459_26514, T459_26505, T459_23415, T459_23692, T459_23766, T459_18652, T459_18658, T459_18817, T459_16310, T459_17698, T459_17705, T459_17700, T459_17701, T459_17696, T459_17706, T459_17687, T459_17697, T459_17893, T459_15020, T459_12438, T459_13001, T459_01433, T459_01962 -> Mixed, incl. Protein of unknown function DUF674, and Pollen allergen Ole e 1 family
T459_28398, T459_26612, T459_30128, T459_12439, T459_11203, T459_14952, T459_22773, T459_20587, T459_29204, T459_27010, T459_27014, T459_27015, T459_26998, T459_26514, T459_23415, T459_23692, T459_23766, T459_18652, T459_18658, T459_16310, T459_17698, T459_17705, T459_17700, T459_17701, T459_17696, T459_17706, T459_17687, T459_17893, T459_15020, T459_12438 -> Mixed, incl. Protein of unknown function DUF674, and Pollen allergen Ole e 1 family
T459_28398, T459_30128, T459_12439, T459_14952, T459_22773, T459_20587, T459_29204, T459_27010, T459_27014, T459_27015, T459_26998, T459_26514, T459_23692, T459_23766, T459_18652, T459_18658, T459_17698, T459_17705, T459_17701, T459_17706, T459_17687, T459_17893, T459_15020, T459_12438 -> Mixed, incl. Pollen allergen Ole e 1 family, and Protein of unknown function DUF674
T459_28398, T459_30128, T459_12439, T459_14952, T459_20587, T459_29204, T459_27010, T459_27014, T459_27015, T459_26998, T459_26514, T459_23692, T459_23766, T459_18652, T459_17698, T459_17705, T459_17706, T459_17893, T459_12438 -> Mixed, incl. Pollen allergen Ole e 1 family, and Protein of unknown function DUF674
T459_30128, T459_12439, T459_14952, T459_20587, T459_27014, T459_27015, T459_26998, T459_26514, T459_18652, T459_17698, T459_17705, T459_17706, T459_17893, T459_12438 -> Mixed, incl. Protein of unknown function DUF674, and Pollen allergen Ole e 1 family
T459_12439, T459_14952, T459_20587, T459_26998, T459_18652, T459_17705, T459_17893, T459_12438 -> Mixed, incl. ABA/WDS induced protein, and Pollen allergen Ole e 1 family
T459_28398, T459_29204, T459_27010, T459_23692, T459_23766 -> Pollen allergen Ole e 1 family, and A20-like zinc finger
T459_22773, T459_18658, T459_17701, T459_17687, T459_15020 -> RNA 3 uridylation, and Protein of unknown function DUF674
T459_23181, T459_27449, T459_16580, T459_13607, T459_08079 -> Mixed, incl. Heat shock protein Hsp90, conserved site, and Gibberellin regulated protein
T459_31523, T459_33153, T459_32662, T459_29537, T459_26999, T459_27002, T459_27007, T459_26212, T459_26216, T459_18660, T459_18657 -> A20-like zinc finger
T459_31523, T459_33153, T459_27002, T459_26212, T459_18660 -> AN1-like Zinc finger
T459_00453, T459_34642, T459_26997, T459_26213, T459_18659 -> AN1-like Zinc finger
T459_25339, T459_28602, T459_35738, T459_35720, T459_35560, T459_35553, T459_35524, T459_35477, T459_35439, T459_35320, T459_35198, T459_35199, T459_35189, T459_35190, T459_35061, T459_35038, T459_35026, T459_35197, T459_35188, T459_34558, T459_34553, T459_34495, T459_34507, T459_31681, T459_29073, T459_31675, T459_31568, T459_31591, T459_26768, T459_28020, T459_28326, T459_28859, T459_28982, T459_28968, T459_25373, T459_25989, T459_26517, T459_23261, T459_22229, T459_22222, T459_13571, T459_13880, T459_11095, T459_11096, T459_07242, T459_07988, T459_04352, T459_05342, T459_05345, T459_05337, T459_05340, T459_05334, T459_05343, T459_05617, T459_05667, T459_05663, T459_00002, T459_01610 -> Protein WVD2-like 7, and Circadian rhythm
T459_28602, T459_35738, T459_35720, T459_35560, T459_35553, T459_35524, T459_35477, T459_35439, T459_35320, T459_35198, T459_35199, T459_35189, T459_35190, T459_35061, T459_35038, T459_35197, T459_35188, T459_34558, T459_34553, T459_34495, T459_34507, T459_31568, T459_31591, T459_26768, T459_28020, T459_28968, T459_25373, T459_25989, T459_26517, T459_22229, T459_22222, T459_13571, T459_07242, T459_07988, T459_00002 -> Mixed, incl. Protein WVD2-like 7, and Probable calcium-binding protein CML48/49/50
T459_28602, T459_35738, T459_35720, T459_35560, T459_35553, T459_35524, T459_35477, T459_35439, T459_35198, T459_35199, T459_35189, T459_35190, T459_35061, T459_35038, T459_35197, T459_34553, T459_34495, T459_34507, T459_31568, T459_31591, T459_26768, T459_28020, T459_28968, T459_25373, T459_25989, T459_26517, T459_22229, T459_22222, T459_07242, T459_00002 -> Mixed, incl. Protein WVD2-like 7, and Probable calcium-binding protein CML48/49/50
T459_28602, T459_35720, T459_35560, T459_35553, T459_35524, T459_35477, T459_35439, T459_35199, T459_35189, T459_35038, T459_35197, T459_34553, T459_34495, T459_34507, T459_31568, T459_31591, T459_28020, T459_28968, T459_25373, T459_25989, T459_26517, T459_22229, T459_22222, T459_07242, T459_00002 -> Mixed, incl. Protein WVD2-like 7, and Probable calcium-binding protein CML48/49/50
T459_28602, T459_35720, T459_35553, T459_35524, T459_35439, T459_35199, T459_35038, T459_35197, T459_34553, T459_34507, T459_31591, T459_28020, T459_28968, T459_25373, T459_25989, T459_26517, T459_22229, T459_22222, T459_07242, T459_00002 -> Mixed, incl. Protein WVD2-like 7, and Probable calcium-binding protein CML48/49/50
T459_28602, T459_35553, T459_35524, T459_35038, T459_35197, T459_34553, T459_34507, T459_28020, T459_28968, T459_25373, T459_25989, T459_26517, T459_22229, T459_22222, T459_07242 -> Mixed, incl. Probable calcium-binding protein CML48/49/50, and AKT phosphorylates targets in the cytosol
T459_28602, T459_35524, T459_35197, T459_34507, T459_28020, T459_25373, T459_25989, T459_26517, T459_22229, T459_22222 -> Mixed, incl. Probable calcium-binding protein CML48/49/50, and AKT phosphorylates targets in the cytosol
T459_28602, T459_28020, T459_25373, T459_25989, T459_26517 -> Probable calcium-binding protein CML48/49/50, and AKT phosphorylates targets in the cytosol
T459_23405, T459_02756, T459_05406, T459_34222, T459_09793, T459_13674, T459_31362, T459_20367, T459_17933, T459_05805, T459_00910, T459_02908, T459_03750 -> Heat shock factor, and Heat shock factor binding 1
T459_25339, T459_29073, T459_31675, T459_28326, T459_23261, T459_13880, T459_11095, T459_11096, T459_05342, T459_05345, T459_05337, T459_05334, T459_05667, T459_05663, T459_01610 -> Circadian rhythm, and Protein of unknown function (DUF3537)
T459_25339, T459_29073, T459_28326, T459_23261, T459_13880, T459_11095, T459_11096, T459_05342, T459_05663, T459_01610 -> Mixed, incl. Protein of unknown function (DUF3537), and GOLD domain superfamily
T459_25339, T459_29073, T459_28326, T459_13880, T459_11096 -> Mixed, incl. Protein of unknown function (DUF3537), and GOLD domain superfamily
T459_31362, T459_17933, T459_05805, T459_00910, T459_02908, T459_03750 -> Heat shock factor binding 1, and Heat shock factor
T459_33700, T459_30986, T459_30210, T459_04493, T459_14686, T459_31116, T459_18595, T459_35319, T459_34598, T459_33659, T459_33325, T459_32201, T459_30003, T459_30258, T459_30706, T459_27216, T459_27764, T459_27890, T459_28282, T459_26272, T459_22721, T459_22868, T459_23884, T459_23992, T459_24041, T459_22124, T459_20757, T459_16542, T459_16618, T459_16659, T459_17158, T459_18244, T459_18357, T459_14447, T459_15357, T459_11104, T459_11640, T459_13038, T459_07330, T459_08377, T459_09830, T459_09831, T459_09907, T459_04489, T459_04569, T459_05313, T459_06665, T459_00237, T459_00530, T459_01087, T459_02314, T459_02344, T459_02831, T459_03092, T459_03442, T459_03523 -> deSUMOylase activity
T459_33700, T459_30986, T459_30210, T459_04493, T459_14686, T459_31116, T459_18595, T459_33659, T459_33325, T459_32201, T459_30003, T459_30258, T459_27216, T459_27764, T459_28282, T459_26272, T459_22721, T459_22868, T459_23884, T459_23992, T459_24041, T459_22124, T459_20757, T459_16542, T459_16618, T459_16659, T459_17158, T459_18244, T459_18357, T459_14447, T459_15357, T459_11104, T459_11640, T459_13038, T459_07330, T459_08377, T459_09830, T459_09831, T459_09907, T459_04489, T459_04569, T459_05313, T459_00237, T459_00530, T459_01087, T459_02314, T459_02344, T459_02831, T459_03092, T459_03442, T459_03523 -> deSUMOylase activity, and Phospholipid homeostasis
T459_33700, T459_30986, T459_30210, T459_04493, T459_14686, T459_31116, T459_18595, T459_33659, T459_33325, T459_32201, T459_30003, T459_30258, T459_27216, T459_27764, T459_28282, T459_26272, T459_22721, T459_22868, T459_23884, T459_23992, T459_22124, T459_16542, T459_16618, T459_16659, T459_17158, T459_18244, T459_18357, T459_15357, T459_11104, T459_11640, T459_13038, T459_07330, T459_08377, T459_09830, T459_09831, T459_09907, T459_04489, T459_04569, T459_05313, T459_00237, T459_01087, T459_02314, T459_02344, T459_02831, T459_03442, T459_03523 -> deSUMOylase activity, and Phospholipid homeostasis
T459_33700, T459_30986, T459_30210, T459_04493, T459_14686, T459_31116, T459_18595, T459_33659, T459_33325, T459_32201, T459_30003, T459_30258, T459_27216, T459_28282, T459_26272, T459_22721, T459_22868, T459_23884, T459_23992, T459_22124, T459_16542, T459_16618, T459_16659, T459_17158, T459_18244, T459_18357, T459_11104, T459_11640, T459_13038, T459_07330, T459_09830, T459_09831, T459_09907, T459_04569, T459_05313, T459_00237, T459_01087, T459_02344, T459_02831, T459_03442, T459_03523 -> deSUMOylase activity, and Phospholipid homeostasis
T459_33700, T459_30986, T459_30210, T459_04493, T459_14686, T459_31116, T459_18595, T459_33659, T459_33325, T459_30258, T459_27216, T459_28282, T459_26272, T459_22721, T459_22868, T459_23992, T459_22124, T459_16542, T459_16618, T459_16659, T459_17158, T459_18244, T459_18357, T459_11104, T459_11640, T459_13038, T459_07330, T459_09830, T459_09831, T459_09907, T459_00237, T459_01087, T459_02344, T459_02831, T459_03442, T459_03523 -> deSUMOylase activity, and Phospholipid homeostasis
T459_33700, T459_30986, T459_30210, T459_04493, T459_14686, T459_31116, T459_18595, T459_33659, T459_33325, T459_30258, T459_27216, T459_28282, T459_22721, T459_23992, T459_22124, T459_16542, T459_16618, T459_16659, T459_17158, T459_18244, T459_11104, T459_11640, T459_09830, T459_09831, T459_09907, T459_00237, T459_01087, T459_02344, T459_02831, T459_03442, T459_03523 -> deSUMOylase activity, and Phospholipid homeostasis
T459_33700, T459_30986, T459_30210, T459_04493, T459_14686, T459_31116, T459_18595, T459_33325, T459_30258, T459_27216, T459_22721, T459_23992, T459_22124, T459_16618, T459_16659, T459_18244, T459_11104, T459_09830, T459_09831, T459_09907, T459_00237, T459_01087, T459_02344, T459_02831, T459_03442, T459_03523 -> Mixed, incl. Short-chain dehydrogenase/reductase, conserved site, and Phospholipid homeostasis
T459_33700, T459_30986, T459_30210, T459_04493, T459_14686, T459_31116, T459_18595, T459_33325, T459_30258, T459_22721, T459_23992, T459_22124, T459_16659, T459_11104, T459_09830, T459_09831, T459_09907, T459_00237, T459_02344, T459_02831, T459_03523 -> Mixed, incl. Phospholipid homeostasis, and Short-chain dehydrogenase/reductase, conserved site
T459_33700, T459_30986, T459_30210, T459_04493, T459_14686, T459_31116, T459_18595, T459_30258, T459_22721, T459_23992, T459_22124, T459_16659, T459_09830, T459_09831, T459_02344, T459_02831 -> Mixed, incl. Phospholipid homeostasis, and Short-chain dehydrogenase/reductase, conserved site
